L-methionine biosynthesis via salvage pathway in Camellia sinensis var. sinensis

Class: Amino-acid biosynthesis. Proteins placed by automatic annotation (unreviewed entries).

Sub-pathway: L-methionine from S-methyl-5-thio-alpha-D-ribose 1-phosphate
Step 3 of 6: acireductone synthase (EC 3.1.3.77); methylthioribulose 1-phosphate dehydratase (EC 4.2.1.109). Genes: TEA_024858 (A0A4S4E656)
  5-methylsulfanyl-2,3-dioxopentyl phosphate + H2O = 1,2-dihydroxy-5-(methylsulfanyl)pent-1-en-3-one + phosphate [RHEA:21700]
  5-(methylsulfanyl)-D-ribulose 1-phosphate = 5-methylsulfanyl-2,3-dioxopentyl phosphate + H2O [RHEA:15549]
Step 5 of 6: acireductone dioxygenase (Ni(2+)-requiring) (EC 1.13.11.53); acireductone dioxygenase (Fe(2+)-requiring) (EC 1.13.11.54). Genes: TEA_027511 (A0A4S4EQ57)
  1,2-dihydroxy-5-(methylsulfanyl)pent-1-en-3-one + O2 = 3-(methylsulfanyl)propanoate + CO + formate + 2 H(+) [RHEA:14161]
  1,2-dihydroxy-5-(methylsulfanyl)pent-1-en-3-one + O2 = 4-methylsulfanyl-2-oxobutanoate + formate + 2 H(+) [RHEA:24504]
Step 5 of 6: acireductone dioxygenase (Fe(2+)-requiring) (EC 1.13.11.54); acireductone dioxygenase (Ni(2+)-requiring) (EC 1.13.11.53). Genes: TEA_007283 (A0A4S4D550)
  1,2-dihydroxy-5-(methylsulfanyl)pent-1-en-3-one + O2 = 4-methylsulfanyl-2-oxobutanoate + formate + 2 H(+) [RHEA:24504]
  1,2-dihydroxy-5-(methylsulfanyl)pent-1-en-3-one + O2 = 3-(methylsulfanyl)propanoate + CO + formate + 2 H(+) [RHEA:14161]
